Pathway: Sphingolipid signaling pathway - Pteropus alecto (black flying fox)
KEGG pathway pale04071
Organism: Pteropus alecto (black flying fox) (Eukaryotes > Animals > Mammals > Chiroptera)
Projected from a reference pathway through KEGG orthologs, so not all of it need apply to this organism.
Class: Environmental Information Processing > Signal transduction

Interactions and regulation (reference wiring, genes placed by orthology):
Key: -> activation, -| inhibition, => induced expression, =| repressed expression, --- binding, -+- dissociation, ..> indirect effect, -/- lost interaction, ... state change.
TNF -> TNFRSF1A
TNFRSF1A -> NSMAF; TRADD
TRADD -> TRAF2
TRAF2 -> SPHK2/SPHK1 (indirect effect)
NSMAF -> SMPD2
Peroxynitrite -> SMPD1 (indirect effect)
Adenosine -> ADORA1 group (ADORA1, OPRD1, 102879018 [ADORA3], 102895893 [BDKRB2])
ADORA1 group -> GNAI1/GNAI3/GNAI2
GNAI1/GNAI3/GNAI2 -> PLCB3 group (PLCB3, PLCB4, PLCB1, PLCB2)
PLCB3 group -> PRKCE (indirect effect)
PRKCE -> SPHK2/SPHK1
FCER1A/MS4A2/FCER1G --- FYN
FYN -> GAB2
GAB2 -> PIK3CB group (PIK3CB, PIK3CA, PIK3CD, PIK3R1, PIK3R2, 102891637 [PIK3R1_2_3])
PIK3CB group -> Phosphatidylinositol-3,4,5-trisphosphate
Phosphatidylinositol-3,4,5-trisphosphate -> PLD1/PLD2
PLD1/PLD2 -> SPHK2/SPHK1
N-Acylsphingosine -> CTSD; MAP3K5; PRKCZ; PPP2CA group (PPP2CA, PPP2CB, PPP2R1A, PPP2R1B, PPP2R2A, PPP2R2B, PPP2R2C, PPP2R3A, PPP2R3C, PPP2R3B, PPP2R5C, PPP2R5A, PPP2R5B, PPP2R5D, PPP2R5E)
MAP3K5 -> MAPK10/MAPK9/MAPK8; MAPK13 group (MAPK13, MAPK11, MAPK12, MAPK14)
MAPK13 group -> BAX (indirect effect)
MAPK13 group -| AKT3/AKT1/AKT2
AKT3/AKT1/AKT2 -> BCL2
BCL2 --- TP53
MAPK10/MAPK9/MAPK8 -> BAX (indirect effect)
CTSD -> BID (indirect effect)
BID -> BAX
PRKCZ -| AKT3/AKT1/AKT2
PPP2CA group -| AKT3/AKT1/AKT2; BCL2 (dephosphorylation)
KNG1 -> ADORA1 group
MAPK3/MAPK1 -> SPHK2/SPHK1
Sphingosine 1-phosphate -> S1PR1; S1PR2; S1PR3; S1PR4; S1PR5
S1PR2 -> GNAI1/GNAI3/GNAI2; 102877919 [GNAQ]; GNA12/GNA13
GNAI1/GNAI3/GNAI2 -> HRAS/KRAS/NRAS; PIK3CB group
HRAS/KRAS/NRAS -> RAF1
RAF1 -> MAP2K1/MAP2K2 (phosphorylation)
MAP2K1/MAP2K2 -> MAPK3/MAPK1 (phosphorylation)
PIK3CB group -> RAC1/RAC2/RAC3
Phosphatidylinositol-3,4,5-trisphosphate -> PDPK1
PDPK1 -> AKT3/AKT1/AKT2
AKT3/AKT1/AKT2 -> NOS3 (phosphorylation)
NOS3 -> Nitric oxide
PLCB3 group -> D-myo-Inositol 1,4,5-trisphosphate; Diacylglycerol
Diacylglycerol -> PRKCA/PRKCB/PRKCG
102877919 [GNAQ] -> PLCB3 group
GNA12/GNA13 -> RHOA
RHOA -> ROCK1/ROCK2
ROCK1/ROCK2 -> PTEN; NFKB1/RELA
S1PR1 -> GNAI1/GNAI3/GNAI2
S1PR5 -> GNAI1/GNAI3/GNAI2; GNA12/GNA13
S1PR3 -> GNAI1/GNAI3/GNAI2; 102877919 [GNAQ]; GNA12/GNA13
S1PR4 -> GNAI1/GNAI3/GNAI2; GNA12/GNA13

Genes:
SPTLC3 (102882430): serine palmitoyltransferase 3 [K00654; EC 2.3.1.50]
SPTLC1 (102889080): serine palmitoyltransferase 1 isoform X1 [K00654; EC 2.3.1.50]
SPTLC2 (102898066): serine palmitoyltransferase 2 [K00654; EC 2.3.1.50]
PIK3CB (102880320): phosphatidylinositol 4,5-bisphosphate 3-kinase catalytic subunit beta isoform [K00922; EC 2.7.1.153]
PIK3CA (102889227): phosphatidylinositol 4,5-bisphosphate 3-kinase catalytic subunit alpha isoform [K00922; EC 2.7.1.153]
PIK3CD (102889576): LOW QUALITY PROTEIN: phosphatidylinositol 4,5-bisphosphate 3-kinase catalytic subunit delta isoform [K00922; EC 2.7.1.153]
PTEN (102881949): phosphatidylinositol 3,4,5-trisphosphate 3-phosphatase and dual-specificity protein phosphatase PTEN isoform X1 [K01110; EC 3.1.3.16, 3.1.3.48, 3.1.3.67]
PLD1 (102884736): phospholipase D1 isoform X1 [K01115; EC 3.1.4.4]
PLD2 (102894598): phospholipase D2 isoform X1 [K01115; EC 3.1.4.4]
CTSD (102888325): cathepsin D [K01379; EC 3.4.23.5]
ACER1 (102879619): alkaline ceramidase 1 [K01441; EC 3.5.1.23]
ACER2 (102891396): alkaline ceramidase 2 [K01441; EC 3.5.1.23]
SGPL1 (102889997): sphingosine-1-phosphate lyase 1 [K01634; EC 4.1.2.27]
BAX (102885135): apoptosis regulator BAX isoform X1 [K02159]
BCL2 (102896443): apoptosis regulator Bcl-2 [K02161]
NFKB1 (102880692): nuclear factor NF-kappa-B p105 subunit isoform X1 [K02580]
PIK3R1 (102879163): phosphatidylinositol 3-kinase regulatory subunit alpha isoform X1 [K02649]
PIK3R2 (102879453): phosphatidylinositol 3-kinase regulatory subunit beta [K02649]
102891637: phosphoinositide-3-kinase regulatory subunit alpha/beta/delta [K02649]
PRKCA (102887078): protein kinase C alpha type [K02677; EC 2.7.11.13]
HRAS (102896270): GTPase HRas isoform X3 [K02833]
TNF (102887632): tumor necrosis factor [K03156]
TNFRSF1A (102885752): tumor necrosis factor receptor superfamily member 1A [K03158]
TRADD (102893401): tumor necrosis factor receptor type 1-associated DEATH domain protein [K03171]
TRAF2 (102889343): TNF receptor-associated factor 2 isoform X1 [K03173; EC 2.3.2.27]
PPP2R1A (102888699): serine/threonine-protein phosphatase 2A 65 kDa regulatory subunit A alpha isoform [K03456]
PPP2R1B (102894487): serine/threonine-protein phosphatase 2A 65 kDa regulatory subunit A beta isoform [K03456]
KNG1 (102885643): kininogen-1 isoform X1 [K03898]
102895893: bradykinin receptor B2 [K03916]
OPRD1 (102878524): delta-type opioid receptor [K04213]
ADORA1 (102881697): adenosine receptor A1 [K04265]
102879018: adenosine receptor A3 [K04268]
S1PR1 (102884939): sphingosine 1-phosphate receptor 1 [K04288]
S1PR3 (102880199): sphingosine 1-phosphate receptor 3 [K04290]
S1PR2 (102897806): sphingosine 1-phosphate receptor 2 [K04292]
S1PR4 (102889109): sphingosine 1-phosphate receptor 4 [K04293]
S1PR5 (102894618): sphingosine 1-phosphate receptor 5 [K04295]
GNA12 (102891706): guanine nucleotide-binding protein subunit alpha-12 [K04346]
PPP2R2A (102882824): serine/threonine-protein phosphatase 2A 55 kDa regulatory subunit B alpha isoform isoform X1 [K04354]
PPP2R2B (102888692): serine/threonine-protein phosphatase 2A 55 kDa regulatory subunit B beta isoform isoform X1 [K04354]
PPP2R2C (102892945): protein phosphatase 2, regulatory subunit B, gamma [K04354]
RAF1 (102893439): RAF proto-oncogene serine/threonine-protein kinase isoform X1 [K04366; EC 2.7.11.1]
MAP2K1 (102897122): dual specificity mitogen-activated protein kinase kinase 1 isoform X1 [K04368; EC 2.7.12.2]
MAP2K2 (102879034): dual specificity mitogen-activated protein kinase kinase 2 [K04369; EC 2.7.12.2]
MAPK3 (102885749): mitogen-activated protein kinase 3 [K04371; EC 2.7.11.24]
MAPK1 (102895390): mitogen-activated protein kinase 1 [K04371; EC 2.7.11.24]
PPP2CA (102885289): serine/threonine-protein phosphatase 2A catalytic subunit alpha isoform [K04382; EC 3.1.3.16]
PPP2CB (102887013): serine/threonine-protein phosphatase 2A catalytic subunit beta isoform [K04382; EC 3.1.3.16]
RAC1 (102897644): ras-related C3 botulinum toxin substrate 1 isoform X1 [K04392]
MAP3K5 (102888994): mitogen-activated protein kinase kinase kinase 5 [K04426; EC 2.7.11.25]
MAPK10 (102885064): mitogen-activated protein kinase 10 isoform X5 [K04440; EC 2.7.11.24]
MAPK9 (102890689): mitogen-activated protein kinase 9 isoform X1 [K04440; EC 2.7.11.24]
MAPK8 (102892777): mitogen-activated protein kinase 8 isoform X1 [K04440; EC 2.7.11.24]
MAPK13 (102877720): mitogen-activated protein kinase 13 [K04441; EC 2.7.11.24]
MAPK11 (102888602): mitogen-activated protein kinase 11 isoform X1 [K04441; EC 2.7.11.24]
MAPK12 (102888845): mitogen-activated protein kinase 12 isoform X1 [K04441; EC 2.7.11.24]
MAPK14 (102895900): mitogen-activated protein kinase 14 isoform X1 [K04441; EC 2.7.11.24]
TP53 (102889604): cellular tumor antigen p53 [K04451]
AKT3 (102879337): RAC-gamma serine/threonine-protein kinase isoform X1 [K04456; EC 2.7.11.1]
AKT1 (102885144): RAC-alpha serine/threonine-protein kinase isoform X1 [K04456; EC 2.7.11.1]
AKT2 (102898305): LOW QUALITY PROTEIN: RAC-beta serine/threonine-protein kinase [K04456; EC 2.7.11.1]
RHOA (102891515): transforming protein RhoA [K04513]
ROCK1 (102879861): rho-associated protein kinase 1 isoform X1 [K04514; EC 2.7.11.39]
GNAI1 (102885642): guanine nucleotide-binding protein G(i) subunit alpha-1 [K04630]
GNAI3 (102892785): guanine nucleotide-binding protein G(k) subunit alpha [K04630]
GNAI2 (102898665): guanine nucleotide-binding protein G(i) subunit alpha-2 [K04630]
102877919: guanine nucleotide-binding protein G(q) subunit alpha [K04634]
GNA13 (102891607): guanine nucleotide-binding protein subunit alpha-13 [K04639]
CERS1 (102885878): ceramide synthase 1 isoform X3 [K04710; EC 2.3.1.299]
DEGS2 (102877713): sphingolipid delta(4)-desaturase/C4-monooxygenase DES2 [K04712; EC 1.14.19.17, 1.14.18.5]
DEGS1 (102884338): sphingolipid delta(4)-desaturase DES1 [K04712; EC 1.14.19.17, 1.14.18.5]
SGMS1 (102883450): phosphatidylcholine:ceramide cholinephosphotransferase 1 [K04714; EC 2.7.8.27, 2.7.8.48, 3.1.4.62]
SGMS2 (102886439): phosphatidylcholine:ceramide cholinephosphotransferase 2 [K04714; EC 2.7.8.27, 2.7.8.48, 3.1.4.62]
SGPP1 (102878079): sphingosine-1-phosphate phosphatase 1 [K04716; EC 3.1.3.114]
SGPP2 (102894969): sphingosine-1-phosphate phosphotase 2 [K04717; EC 3.1.3.114]
SPHK2 (102887299): sphingosine kinase 2 isoform X2 [K04718; EC 2.7.1.91]
SPHK1 (102892759): sphingosine kinase 1 isoform X1 [K04718; EC 2.7.1.91]
BID (102887379): BH3-interacting domain death agonist isoform X3 [K04726]
RELA (102878395): transcription factor p65 [K04735]
ABCC1 (102892429): multidrug resistance-associated protein 1 [K05665; EC 7.6.2.3]
FYN (102896849): tyrosine-protein kinase Fyn isoform X1 [K05703; EC 2.7.10.2]
PLCB3 (102879238): 1-phosphatidylinositol 4,5-bisphosphate phosphodiesterase beta-3 [K05858; EC 3.1.4.11]
PLCB4 (102885207): 1-phosphatidylinositol 4,5-bisphosphate phosphodiesterase beta-4 isoform X1 [K05858; EC 3.1.4.11]
PLCB1 (102885781): 1-phosphatidylinositol 4,5-bisphosphate phosphodiesterase beta-1 [K05858; EC 3.1.4.11]
PLCB2 (102885953): 1-phosphatidylinositol 4,5-bisphosphate phosphodiesterase beta-2 [K05858; EC 3.1.4.11]
PDPK1 (102896950): 3-phosphoinositide-dependent protein kinase 1 [K06276; EC 2.7.11.1]
KRAS (102895590): GTPase KRas isoform X1 [K07827]
NRAS (102885950): GTPase NRas isoform X2 [K07828]
RAC2 (102885507): ras-related C3 botulinum toxin substrate 2 [K07860]
RAC3 (102887421): ras-related C3 botulinum toxin substrate 3 [K07861]
FCER1G (102896506): high affinity immunoglobulin epsilon receptor subunit gamma [K07983]
FCER1A (102894949): high affinity immunoglobulin epsilon receptor subunit alpha [K08089]
MS4A2 (102880507): high affinity immunoglobulin epsilon receptor subunit beta [K08090]
GAB2 (102882788): GRB2-associated-binding protein 2 [K08091]
PPP2R3A (102884648): serine/threonine-protein phosphatase 2A regulatory subunit B'' subunit alpha isoform X1 [K11583]
PPP2R3C (102891533): serine/threonine-protein phosphatase 2A regulatory subunit B'' subunit gamma [K11583]
PPP2R3B (102896806): serine/threonine-protein phosphatase 2A regulatory subunit B'' subunit beta isoform X1 [K11583]
PPP2R5C (102879054): serine/threonine-protein phosphatase 2A 56 kDa regulatory subunit gamma isoform isoform X1 [K11584]
PPP2R5A (102881266): serine/threonine-protein phosphatase 2A 56 kDa regulatory subunit alpha isoform [K11584]
PPP2R5B (102895399): serine/threonine-protein phosphatase 2A 56 kDa regulatory subunit beta isoform [K11584]
PPP2R5D (102897902): serine/threonine-protein phosphatase 2A 56 kDa regulatory subunit delta isoform isoform X1 [K11584]
PPP2R5E (102898938): serine/threonine-protein phosphatase 2A 56 kDa regulatory subunit epsilon isoform isoform X1 [K11584]
ASAH1 (102884758): acid ceramidase [K12348; EC 3.5.1.23]
ASAH2 (102881257): neutral ceramidase [K12349; EC 3.5.1.23]
SMPD1 (102889583): sphingomyelin phosphodiesterase [K12350; EC 3.1.4.12]
SMPD2 (102891823): sphingomyelin phosphodiesterase 2 isoform X3 [K12351; EC 3.1.4.12]
NOS3 (102879945): nitric oxide synthase, endothelial isoform X1 [K13242; EC 1.14.13.39]
ROCK2 (102897424): rho-associated protein kinase 2 [K17388; EC 2.7.11.39]
PRKCE (102894641): protein kinase C epsilon type [K18050; EC 2.7.11.13]
PRKCZ (102892135): protein kinase C zeta type [K18952; EC 2.7.11.13]
NSMAF (102885295): factor associated with neutral sphingomyelinase activation [K18953]
PRKCB (102880663): protein kinase C beta type [K19662; EC 2.7.11.13]
PRKCG (102888961): protein kinase C gamma type [K19663; EC 2.7.11.13]
CERS5 (102880099): ceramide synthase 5 isoform X1 [K23727; EC 2.3.1.291]
CERS6 (102896376): ceramide synthase 6 [K23727; EC 2.3.1.291]
CERS2 (102885951): ceramide synthase 2 [K24621; EC 2.3.1.297]
CERS4 (102890907): ceramide synthase 4 [K24621; EC 2.3.1.297]
CERS3 (102889613): ceramide synthase 3 [K24622; EC 2.3.1.297, 2.3.1.298]
SPTSSB (102884728): serine palmitoyltransferase small subunit [K26384]
